MapMan bin: RNA processing > organelle machinery > RNA modification > C-to-U RNA editing > RNA editing co-factor (WTG1)
Species: Actinidia chinensis
Database: MapMan bin assignment (PLAZA 5.0)
Identifier: 16.11.3.3.5
Parent bin: RNA processing > organelle machinery > RNA modification > C-to-U RNA editing

Genes assigned to this bin (1):
- Actinidia18659
